# Vesicle trafficking > post-Golgi trafficking > target membrane fusion > membrane fusion complexes > non-SNARE-type phytolongin

Organism: Solanum tuberosum
Source: MapMan bin assignment (PLAZA 5.0)

Genes assigned to this bin (2):
- LOC102580778 (probable VAMP-like protein At1g33475)
- LOC102599714 (probable VAMP-like protein At1g33475)

Identifier: 22.3.5.1.6
Parent bin: Vesicle trafficking > post-Golgi trafficking > target membrane fusion > membrane fusion complexes
